superpathay of heme b biosynthesis from glutamate

Organism: Oryza punctata
Source: OpunctataCyc enzyme list, placed on PMN pathways by enzyme name (computationally predicted pathway/genome database)

Identifier: PWY-5918
Pathway class: Heme b Biosynthesis
Sub-pathways: heme b biosynthesis I (aerobic); tetrapyrrole biosynthesis I (from glutamate)
Linked pathways: L-glutamate -> L-glutamate Biosynthesis
Evidence in the reference record: computational

Summary (from the reference record of this pathway):
Heme (protoheme, heme b) is an iron-containing prosthetic group found in many essential proteins including cytochromes and heme-containing globins. In addition to its role in oxidative metabolism, heme also functions as a regulatory molecule in transcription, translation, protein targeting, protein stability, and cellular differentiation. Heme is a porphyrin member of the cyclic tetrapyrroles. Even though it is biosynthesized as protoheme, different derivatives of protoheme can be formed that differ in modifications to the porphyrin ring, including how it is bound to the protein, such as heme o, heme a, heme c, and heme d. The protoheme biosynthetic pathway shown here is found in some bacteria (including Escherichia coli), archaea, and plants. In these organisms the tetrapyrrole biosynthesis pathway starts with glutamate (see above and tetrapyrrole biosynthesis I (from glutamate)). In many other organisms, including animals, fungi, apicomplexan protozoa (such as the malaria parasite Plasmodium falciparum [PMID 15144063]), and members of the α-proteobacteria, the tetrapyrrole biosynthesis pathway starts with glycine and succinyl-CoA. Both the glycine and glutamate pathways are present in the chloroplast-containing Euglena gracilis (reviewed in [PMID 13680202, 15576047, 12051904, 16093570]).

Steps:
[tetrapyrrole biosynthesis I (from glutamate)]
1. a tRNAglu + L-glutamate + ATP => an L-glutamyl-[tRNAGlu] + diphosphate + AMP (EC 6.1.1.17; GLURS-RXN)
   no enzyme is linked to this step in the database
2. an L-glutamyl-[tRNAGlu] + NADPH + H+ => (S)-4-amino-5-oxopentanoate + NADP+ + a tRNAglu (EC 1.2.1.70; GLUTRNAREDUCT-RXN)
   enzyme: glutamyl-tRNA reductase, encoded by OPUNC10G13390
3. (S)-4-amino-5-oxopentanoate => 5-aminolevulinate (EC 5.4.3.8; GSAAMINOTRANS-RXN)
   enzyme: glutamate-1-semialdehyde aminotransferase, encoded by OPUNC08G19680
4. 2 5-aminolevulinate => H+ + 2 H2O + porphobilinogen (EC 4.2.1.24; PORPHOBILSYNTH-RXN)
   enzyme: porphobilinogen synthase, encoded by OPUNC02G02450, OPUNC06G24400
5. 4 porphobilinogen + H2O => preuroporphyrinogen + 4 ammonium (EC 2.5.1.61; OHMETHYLBILANESYN-RXN)
   enzyme: hydroxymethylbilane synthase, encoded by OPUNC02G04430
6. preuroporphyrinogen => uroporphyrinogen-III + H2O (EC 4.2.1.75; UROGENIIISYN-RXN)
   enzyme: uroporphyrinogen-III synthase, encoded by OPUNC03G06080
[heme b biosynthesis I (aerobic)]
7. uroporphyrinogen-III + 4 H+ => coproporphyrinogen III + 4 CO2 (EC 4.1.1.37; UROGENDECARBOX-RXN)
   enzyme: uroporphyrinogen decarboxylase, encoded by OPUNC03G16050, OPUNC01G23320
8. coproporphyrinogen III + dioxygen + 2 H+ => protoporphyrinogen IX + 2 CO2 + 2 H2O (EC 1.3.3.3; RXN0-1461)
   enzyme: coproporphyrinogen III oxidase, encoded by OPUNC04G22410
9. protoporphyrinogen IX + 3 dioxygen => protoporphyrin IX + 3 hydrogen peroxide (EC 1.3.3.4; PROTOPORGENOXI-RXN)
   enzyme: protoporphyrinogen oxidase, encoded by OPUNC04G14720, OPUNC01G11640
10. protoporphyrin IX + Fe2+ => protoheme + 2 H+ (EC 4.98.1.1; PROTOHEMEFERROCHELAT-RXN; location: periplasm (sensu Gram-negative Bacteria), cytosol)
   enzyme: ferrochelatase, encoded by OPUNC09G03840, OPUNC09G04050, OPUNC05G11580

Genes (14): OPUNC10G13390, OPUNC08G19680, OPUNC02G02450, OPUNC06G24400, OPUNC02G04430, OPUNC03G06080, OPUNC03G16050, OPUNC01G23320, OPUNC04G22410, OPUNC04G14720, OPUNC01G11640, OPUNC09G03840, OPUNC09G04050, OPUNC05G11580
